Spermidine biosynthesis in Shimazuella alba

Class: Amine and polyamine biosynthesis. Proteins placed by automatic annotation (unreviewed entries).

Sub-pathway: spermidine from putrescine
Step 1 of 1: spermidine synthase (EC 2.5.1.16). Genes: speE (GSM42_04660, A0A6I4VPN9), speE (GSM42_07215, A0A6I4VSW0)
  S-adenosyl 3-(methylsulfanyl)propylamine + putrescine = S-methyl-5'-thioadenosine + spermidine + H(+) [RHEA:12721]
